MapMan bin: Nutrient uptake > nitrogen assimilation > nitrate assimilation > nitrate reductase
Species: Oryza alta
Database: MapMan bin assignment (PLAZA 5.0)
Identifier: 25.1.3.1
Parent bin: Nutrient uptake > nitrogen assimilation > nitrate assimilation

Genes assigned to this bin (5):
- GWHGAZTO021014
- GWHGAZTO021015
- GWHGAZTO048904
- GWHGAZTO072621
- GWHGAZTO095527
